Organism: Zea mays Ki3
Source: MaizeGDB_E2P2_Ki3 E2P2 pathway table (computationally predicted pathway/genome database)

Reactions in order:
1. L-arginine + H+ => agmatine + CO2 (EC 4.1.1.19; location: periplasm (sensu Gram-negative Bacteria), cytosol)
   enzyme: arginine decarboxylase, encoded by Zm00029ab066150, Zm00029ab191930, Zm00029ab373070, Zm00029ab394630, Zm00029ab411820
2. H2O + L-arginine => urea + L-ornithine (EC 3.5.3.1)
   enzyme: arginase, encoded by Zm00029ab437810
3. L-ornithine + H+ => putrescine + CO2 (EC 4.1.1.17)
   enzyme: ornithine decarboxylase, encoded by Zm00029ab117400, Zm00029ab335080, Zm00029ab346960
4. agmatine + H2O => putrescine + urea (EC 3.5.3.11)
   no enzyme is linked to this step in the database
   follows step 1

Genes (9): Zm00029ab066150, Zm00029ab191930, Zm00029ab373070, Zm00029ab394630, Zm00029ab411820, Zm00029ab437810, Zm00029ab117400, Zm00029ab335080, Zm00029ab346960

The pathway described above is: putrescine biosynthesis IV

Identifier: PWY-6305
Synonyms: putrescine biosynthesis in plants; ODC and ADC putrescine biosynthesis
Pathway class: Putrescine Biosynthesis
Evidence in the reference record: computational

Summary (from the reference record of this pathway):
This pathway produces the polyamine putrescine. This metabolite like other polyamines is cationic and may be involved in interactions with proteins, DNA and RNA molecules. It particpates in the developmental and physiological functions as well as in aiding regulatory processes. In plants polyamines are also known to be stress molecules [PMID 16531054]. The biosynthesis of putrescine in plants occurs via either the ornithine decarboxylase or arginine decarboxylase route, sometimes by both, unlike putrescine biosynthesis in microbes, where either one of these routes are exclusively followed. The pathway depicted here is one where the two routes are connected in plants. In tobacco, putrescine is a precursor of nicotine which is a powerful anti-herbivore toxin. Nicotine is induced by wounding or by elicitation by methyljasmonate treatment. The enzymes of this pathway are recruited during stress and characterized by high transcript accumulation during the stress periods [PMID 15322128]. Polyamines also accumulate in plant organs as conjugates of hydrocinnamate, formed by an amide bond. The polyamines are stored in organs in any one predominant form of the conjugated putrescine [PMID 8660289].
